A KEGG organism pathway
Organism: Balaenoptera musculus (blue whale) (Eukaryotes > Animals > Mammals > Artiodactyla)
The steps and any description are KEGG's general ones. This genome's genes are matched to them by orthology.

[Interactions and regulation (reference wiring, genes placed by orthology)]
Methanearsonous acid inhibits SDHA group (SDHA, SDHB, SDHC, SDHD) and COX3 group (COX3, COX1, COX2, 118886072 [COX5A], 118905610 [COX5B], 118883721 [COX6C], 118905304 [COX7A], 118900240 [COX8]).
Dimethylarsinous acid inhibits SDHA group.
Cadmium inhibits CYTB group (CYTB, 118885287 [UQCRFS1], 118883831 [CYC1], 118904358 [QCR1], 118881386 [QCR2], 118892153 [QCR6], 118906632 [QCR9]).
Cadmium indirectly represses expression of SOD1.
DDT indirectly inhibits SOD1.
Lead inhibits SOD1 and CAT.
Benzo[a]pyrene activates AHR.
AHR induces expression of 118891077 [CYP1A1] and 118906405 [CYP1B1].
2,3,7,8-Tetrachlorodibenzodioxin activates AHR.
2,2',4,4'-Tetrabromodiphenyl ether indirectly induces expression of the complex of NOX4 + 118885686 [CYBA].
The complex of NOX4 + 118885686 [CYBA] activates Superoxide.
4-(N-Nitrosomethylamino)-1-(3-pyridyl)-1-butanone indirectly induces expression of the complex of 118885686 [CYBA] + NCF1 + NCF2 + NOX1.
The complex of 118885686 [CYBA] + NCF1 + NCF2 + NOX1 activates Superoxide.
EGF activates EGFR.
EGFR activates GRB2 and PIK3R1 group (PIK3R1, PIK3R2, PIK3CD, PIK3CA, PIK3CB, 118901944 [PIK3R1_2_3]).
GRB2 activates SOS2/SOS1.
SOS2/SOS1 activates HRAS group (HRAS, KRAS, NRAS, 118892044 [HRAS]).
HRAS group activates BRAF/RAF1/ARAF and MAPK11 group (MAPK11, MAPK12, MAPK13, MAPK14).
BRAF/RAF1/ARAF activates MAP2K1/MAP2K2 by phosphorylation.
MAP2K1/MAP2K2 activates MAPK3/MAPK1 by phosphorylation.
MAPK3/MAPK1 activates JUN/FOS.
MAPK11 group activates JUN/FOS.
PIK3R1 group activates RAC1/118904177 [RAC1].
PIK3R1 group activates Phosphatidylinositol-3,4,5-trisphosphate.
RAC1/118904177 [RAC1] activates the complex of 118885686 [CYBA] + NCF1 + NCF2 + NOX1.
Phosphatidylinositol-3,4,5-trisphosphate inhibits PTEN by dephosphorylation.
Phosphatidylinositol-3,4,5-trisphosphate activates AKT2/AKT1/AKT3 and PDPK1.
AKT2/AKT1/AKT3 inhibits FOXO3 and BAD by phosphorylation.
PDPK1 activates AKT2/AKT1/AKT3 by phosphorylation.
HGF activates MET.
MET activates PIK3R1 group and GRB2.
Benzo[a]pyrene indirectly induces expression of the complex of 118885686 [CYBA] + NCF1 + NCF2 + NOX1.
Reactive oxygen species inhibits PTEN, PTPN1, PTPRJ group (PTPRJ, ACP1, PTPN11, 118893303 [ACP1], 118903367 [ACP1], 118905515 [ACP1], 118894689 [PTPN11]) and KEAP1.
Reactive oxygen species activates MAP3K5, CHUK/IKBKB/IKBKG, PLD2/PLD1, MAP3K14 and HIF1A.
MAP3K5 activates MAP2K4/MAP2K7 and MAPK11 group.
MAP2K4/MAP2K7 activates MAPK8/MAPK9/MAPK10 by phosphorylation.
MAPK8/MAPK9/MAPK10 activates JUN/FOS.
PTPN1 inhibits MET by dephosphorylation.
PTPRJ group inhibits SRC and PTK2.
SRC activates ABL1/ABL2.
SRC activates PRKCD by phosphorylation.
PRKCD activates PRKD2/PRKD1/PRKD3 by phosphorylation.
PRKD2/PRKD1/PRKD3 activates CHUK/IKBKB/IKBKG.
CHUK/IKBKB/IKBKG phosphorylates NFKBIA.
ABL1/ABL2 activates PRKD2/PRKD1/PRKD3 by phosphorylation.
MAP3K14 activates RELA/NFKB1.
PLD2/PLD1 activates PRKD2/PRKD1/PRKD3.
KEAP1 inhibits NFE2L2.
NFE2L2 induces expression of NQO1, HMOX1 and AKR1A1 group (AKR1A1, 118904298 [AKR1A1], 118891073 [AKR1C3], 118891271 [AKR1C3]).
The complex of HIF1A + ARNT induces expression of VEGFA.

[Genes]
AKR1A1 (118896707): aldo-keto reductase family 1 member A1 [K00002; EC 1.1.1.2]
118904298: aldo-keto reductase family 1 member A1-like [K00002; EC 1.1.1.2]
118893931: carbonyl reductase [NADPH] 1 [K00079; EC 1.1.1.184, 1.1.1.189, 1.1.1.197]
118893933: LOW QUALITY PROTEIN: carbonyl reductase [NADPH] 1-like [K00079; EC 1.1.1.184, 1.1.1.189, 1.1.1.197]
SDHA (118893043): succinate dehydrogenase [ubiquinone] flavoprotein subunit, mitochondrial isoform X1 [K00234; EC 1.3.5.1]
SDHB (118895381): succinate dehydrogenase [ubiquinone] iron-sulfur subunit, mitochondrial [K00235; EC 1.3.5.1]
SDHC (118895015): succinate dehydrogenase cytochrome b560 subunit, mitochondrial [K00236]
SDHD (118900191): succinate dehydrogenase [ubiquinone] cytochrome b small subunit, mitochondrial isoform X1 [K00237]
NQO1 (118884628): LOW QUALITY PROTEIN: NAD(P)H dehydrogenase [quinone] 1 [K00355; EC 1.6.5.2]
118885287: cytochrome b-c1 complex subunit Rieske, mitochondrial [K00411; EC 7.1.1.8]
CYTB (807738): ubiquinol-cytochrome c reductase cytochrome b subunit [K00412]
118883831: ubiquinol-cytochrome c reductase cytochrome c1 subunit [K00413]
118904358: ubiquinol-cytochrome c reductase core subunit 1 [K00414]
118881386: ubiquinol-cytochrome c reductase core subunit 2 [K00415]
118892153: ubiquinol-cytochrome c reductase subunit 6 [K00416]
118906632: ubiquinol-cytochrome c reductase subunit 9 [K00419]
HMOX1 (118901988): heme oxygenase 1 isoform X1 [K00510; EC 1.14.14.18]
118880294: glutathione S-transferase theta-3-like [K00799; EC 2.5.1.18]
MGST3 (118880897): microsomal glutathione S-transferase 3 isoform X1 [K00799; EC 2.5.1.18]
118882351: glutathione S-transferase Mu 1 [K00799; EC 2.5.1.18]
GSTO2 (118882666): glutathione S-transferase omega-2 isoform X1 [K00799; EC 2.5.1.18]
118882667: glutathione S-transferase omega-1 isoform X1 [K00799; EC 2.5.1.18]
118886122: glutathione S-transferase Mu 3 isoform X1 [K00799; EC 2.5.1.18]
MGST2 (118895776): microsomal glutathione S-transferase 2 [K00799; EC 2.5.1.18]
MGST1 (118902175): microsomal glutathione S-transferase 1 [K00799; EC 2.5.1.18]
118903559: LOW QUALITY PROTEIN: glutathione S-transferase alpha-4-like [K00799; EC 2.5.1.18]
118904328: glutathione S-transferase A2 [K00799; EC 2.5.1.18]
GSTA4 (118904420): glutathione S-transferase A4 isoform X1 [K00799; EC 2.5.1.18]
118906906: glutathione S-transferase theta-4 isoform X1 [K00799; EC 2.5.1.18]
118906907: glutathione S-transferase theta-1-like isoform X1 [K00799; EC 2.5.1.18]
PIK3CD (118892181): phosphatidylinositol 4,5-bisphosphate 3-kinase catalytic subunit delta isoform isoform X1 [K00922; EC 2.7.1.153]
PIK3CA (118894592): LOW QUALITY PROTEIN: phosphatidylinositol 4,5-bisphosphate 3-kinase catalytic subunit alpha isoform [K00922; EC 2.7.1.153]
PIK3CB (118894671): phosphatidylinositol 4,5-bisphosphate 3-kinase catalytic subunit beta isoform isoform X1 [K00922; EC 2.7.1.153]
PTEN (118882296): phosphatidylinositol 3,4,5-trisphosphate 3-phosphatase and dual-specificity protein phosphatase PTEN isoform X1 [K01110; EC 3.1.3.16, 3.1.3.48, 3.1.3.67]
PLD2 (118886919): phospholipase D2 isoform X1 [K01115; EC 3.1.4.4]
PLD1 (118894404): phospholipase D1 isoform X1 [K01115; EC 3.1.4.4]
EPHX1 (118892445): epoxide hydrolase 1 isoform X1 [K01253; EC 3.3.2.9]
ATP8 (807735): F-type H+-transporting ATPase subunit 8 [K02125]
ATP6 (807740): F-type H+-transporting ATPase subunit a [K02126]
118879888: F-type H+-transporting ATPase subunit c [K02128]
ATP5MC1 (118887535): F-type H+-transporting ATPase subunit c [K02128]
118890389: F-type H+-transporting ATPase subunit c [K02128]
ATP5MC3 (118898412): F-type H+-transporting ATPase subunit c [K02128]
ATP5MC2 (118902477): F-type H+-transporting ATPase subunit c [K02128]
118906255: F-type H+-transporting ATPase subunit c [K02128]
ATP5PF (118894174): F-type H+-transporting ATPase subunit 6 [K02131]
ATP5F1A (118906840): F-type H+-transporting ATPase subunit alpha [K02132]
118891785: LOW QUALITY PROTEIN: ATP synthase subunit beta, mitochondrial-like [K02133; EC 7.1.2.2]
118897987: LOW QUALITY PROTEIN: ATP synthase subunit beta, mitochondrial-like [K02133; EC 7.1.2.2]
ATP5F1B (118902281): ATP synthase subunit beta, mitochondrial [K02133; EC 7.1.2.2]
ATP5F1D (118892405): F-type H+-transporting ATPase subunit delta [K02134]
ATP5F1E (118881682): F-type H+-transporting ATPase subunit epsilon [K02135]
ATP5F1C (118890303): F-type H+-transporting ATPase subunit gamma [K02136]
118901322: F-type H+-transporting ATPase subunit gamma [K02136]
ATP5PO (118894750): F-type H+-transporting ATPase subunit O [K02137]
ATP5PD (118886395): F-type H+-transporting ATPase subunit d [K02138]
118900638: F-type H+-transporting ATPase subunit d [K02138]
BAD (118899830): bcl2-associated agonist of cell death [K02158]
COX1 (807733): cytochrome c oxidase subunit I [K02256; EC 7.1.1.9]
COX2 (807732): cytochrome c oxidase subunit 2 [K02261]
COX3 (807744): cytochrome c oxidase subunit 3 [K02262]
118886072: cytochrome c oxidase subunit 5A, mitochondrial [K02264]
118905610: cytochrome c oxidase subunit 5b [K02265]
118883721: cytochrome c oxidase subunit 6C [K02268]
118905304: cytochrome c oxidase subunit 7A2, mitochondrial [K02270]
118900240: cytochrome c oxidase subunit 8A, mitochondrial [K02273]
NFKB1 (118895446): LOW QUALITY PROTEIN: nuclear factor NF-kappa-B p105 subunit [K02580]
PIK3R1 (118891709): phosphatidylinositol 3-kinase regulatory subunit alpha isoform X1 [K02649]
PIK3R2 (118892996): phosphatidylinositol 3-kinase regulatory subunit beta isoform X1 [K02649]
118901944: phosphatidylinositol 3-kinase regulatory subunit gamma [K02649]
118892044: GTPase HRas-like [K02833]
HRAS (118899209): GTPase HRas isoform X1 [K02833]
SOS2 (118889611): son of sevenless homolog 2 isoform X1 [K03099]
SOS1 (118906231): son of sevenless homolog 1 isoform X1 [K03099]
CAT (118899997): catalase isoform X1 [K03781; EC 1.11.1.6]
ND1 (807743): NADH dehydrogenase subunit 1 [K03878; EC 7.1.1.2]
ND2 (807736): NADH dehydrogenase subunit 2 [K03879; EC 7.1.1.2]
ND3 (807741): NADH dehydrogenase subunit 3 [K03880; EC 7.1.1.2]
ND4 (807734): NADH dehydrogenase subunit 4 [K03881; EC 7.1.1.2]
ND4L (807737): NADH dehydrogenase subunit 4L [K03882; EC 7.1.1.2]
ND5 (807739): NADH dehydrogenase subunit 5 [K03883; EC 7.1.1.2]
118892845: NADH-ubiquinone oxidoreductase chain 6 [K03884; EC 7.1.1.2]
ND6 (807742): NADH dehydrogenase subunit 6 [K03884; EC 7.1.1.2]
NDUFS1 (118897896): NADH-ubiquinone oxidoreductase 75 kDa subunit, mitochondrial [K03934; EC 7.1.1.2]
NDUFS2 (118905392): NADH dehydrogenase [ubiquinone] iron-sulfur protein 2, mitochondrial isoform X1 [K03935; EC 7.1.1.2]
NDUFS3 (118899413): NADH dehydrogenase [ubiquinone] iron-sulfur protein 3, mitochondrial isoform X1 [K03936; EC 7.1.1.2]
NDUFS4 (118893139): NADH dehydrogenase (ubiquinone) Fe-S protein 4 [K03937]
NDUFS5 (118886888): NADH dehydrogenase (ubiquinone) Fe-S protein 5 [K03938]
NDUFS6 (118893270): NADH dehydrogenase (ubiquinone) Fe-S protein 6 [K03939]
NDUFS7 (118893499): NADH dehydrogenase [ubiquinone] iron-sulfur protein 7, mitochondrial [K03940; EC 7.1.1.2]
NDUFS8 (118900244): NADH dehydrogenase [ubiquinone] iron-sulfur protein 8, mitochondrial [K03941; EC 7.1.1.2]
NDUFV1 (118899401): NADH dehydrogenase [ubiquinone] flavoprotein 1, mitochondrial [K03942; EC 7.1.1.2]
NDUFV2 (118906818): NADH dehydrogenase [ubiquinone] flavoprotein 2, mitochondrial [K03943; EC 7.1.1.2]
118889521: NADH dehydrogenase (ubiquinone) flavoprotein 3 [K03944]
NDUFV3 (118894426): NADH dehydrogenase (ubiquinone) flavoprotein 3 [K03944]
118881812: NADH dehydrogenase [ubiquinone] 1 alpha subcomplex subunit 1-like [K03945]
NDUFA2 (118892439): NADH dehydrogenase (ubiquinone) 1 alpha subcomplex subunit 2 [K03946]
NDUFA3 (118884783): NADH dehydrogenase (ubiquinone) 1 alpha subcomplex subunit 3 [K03947]
118896957: NADH dehydrogenase (ubiquinone) 1 alpha subcomplex subunit 3 [K03947]
118888804: NADH dehydrogenase (ubiquinone) 1 alpha subcomplex subunit 4 [K03948]
118889562: NADH dehydrogenase (ubiquinone) 1 alpha subcomplex subunit 4 [K03948]
COXFA4 (118900987): NADH dehydrogenase (ubiquinone) 1 alpha subcomplex subunit 4 [K03948]
COXFA4L2 (118901937): NADH dehydrogenase (ubiquinone) 1 alpha subcomplex subunit 4 [K03948]
NDUFA5 (118900962): NADH dehydrogenase (ubiquinone) 1 alpha subcomplex subunit 5 [K03949]
118880572: NADH dehydrogenase (ubiquinone) 1 alpha subcomplex subunit 6 [K03950]
NDUFA6 (118901632): NADH dehydrogenase (ubiquinone) 1 alpha subcomplex subunit 6 [K03950]
NDUFA7 (118891718): NADH dehydrogenase (ubiquinone) 1 alpha subcomplex subunit 7 [K03951]
NDUFA8 (118897320): NADH dehydrogenase (ubiquinone) 1 alpha subcomplex subunit 8 [K03952]
NDUFA9 (118902410): NADH dehydrogenase (ubiquinone) 1 alpha subcomplex subunit 9 [K03953]
NDUFA10 (118898052): NADH dehydrogenase (ubiquinone) 1 alpha subcomplex subunit 10 [K03954]
118896833: acyl carrier protein, mitochondrial-like [K03955]
NDUFA11 (118891695): NADH dehydrogenase (ubiquinone) 1 alpha subcomplex subunit 11 [K03956]
118886657: NADH dehydrogenase [ubiquinone] 1 beta subcomplex subunit 1-like [K03957]
NDUFB1 (118890227): NADH dehydrogenase [ubiquinone] 1 beta subcomplex subunit 1 [K03957]
118898350: NADH dehydrogenase (ubiquinone) 1 beta subcomplex subunit 2 [K03958]
NDUFB2 (118900687): NADH dehydrogenase (ubiquinone) 1 beta subcomplex subunit 2 [K03958]
118894480: NADH dehydrogenase [ubiquinone] 1 beta subcomplex subunit 3 [K03959]
118902788: NADH dehydrogenase [ubiquinone] 1 beta subcomplex subunit 3-like [K03959]
NDUFB4 (118894770): NADH dehydrogenase (ubiquinone) 1 beta subcomplex subunit 4 [K03960]
NDUFB5 (118894925): NADH dehydrogenase (ubiquinone) 1 beta subcomplex subunit 5 [K03961]
NDUFB6 (118896739): NADH dehydrogenase (ubiquinone) 1 beta subcomplex subunit 6 [K03962]
NDUFB7 (118892436): NADH dehydrogenase (ubiquinone) 1 beta subcomplex subunit 7 [K03963]
NDUFB8 (118883016): NADH dehydrogenase (ubiquinone) 1 beta subcomplex subunit 8 [K03964]
NDUFB9 (118883488): NADH dehydrogenase (ubiquinone) 1 beta subcomplex subunit 9 [K03965]
NDUFB10 (118881843): NADH dehydrogenase (ubiquinone) 1 beta subcomplex subunit 10 [K03966]
NDUFC1 (118895602): NADH dehydrogenase (ubiquinone) 1 subunit C1 [K03967]
NDUFC2 (118900079): NADH dehydrogenase (ubiquinone) 1 subunit C2 [K03968]
118891073: aldo-keto reductase family 1 member C3 homolog isoform X1 [K04119; EC 1.1.1.51, 1.1.1.188, 1.1.1.213, 1.1.1.357]
118891271: dihydrodiol dehydrogenase 3 isoform X1 [K04119; EC 1.1.1.51, 1.1.1.188, 1.1.1.213, 1.1.1.357]
EGF (118895543): epidermal growth factor [K04357]
EGFR (118900495): epidermal growth factor receptor isoform X1 [K04361; EC 2.7.10.1]
GRB2 (118886410): growth factor receptor-bound protein 2 [K04364]
BRAF (118900685): serine/threonine-protein kinase B-raf isoform X1 [K04365; EC 2.7.11.1]
RAF1 (118904127): RAF proto-oncogene serine/threonine-protein kinase isoform X1 [K04366; EC 2.7.11.1]
MAP2K1 (118891063): dual specificity mitogen-activated protein kinase kinase 1 [K04368; EC 2.7.12.2]
MAP2K2 (118892655): dual specificity mitogen-activated protein kinase kinase 2 isoform X1 [K04369; EC 2.7.12.2]
MAPK3 (118880663): mitogen-activated protein kinase 3 isoform X1 [K04371; EC 2.7.11.24]
MAPK1 (118906690): mitogen-activated protein kinase 1 [K04371; EC 2.7.11.24]
FOS (118890999): proto-oncogene protein c-fos [K04379]
RAC1 (118881721): ras-related C3 botulinum toxin substrate 1 isoform X1 [K04392]
118904177: ras-related C3 botulinum toxin substrate 1-like [K04392]
MAP3K5 (118905124): mitogen-activated protein kinase kinase kinase 5 isoform X1 [K04426; EC 2.7.11.25]
MAP2K4 (118886388): LOW QUALITY PROTEIN: dual specificity mitogen-activated protein kinase kinase 4 [K04430; EC 2.7.12.2]
MAP2K7 (118892192): dual specificity mitogen-activated protein kinase kinase 7 isoform X1 [K04431; EC 2.7.12.2]
MAPK8 (118883114): mitogen-activated protein kinase 8 isoform X1 [K04440; EC 2.7.11.24]
MAPK9 (118893249): LOW QUALITY PROTEIN: mitogen-activated protein kinase 9 [K04440; EC 2.7.11.24]
MAPK10 (118896118): mitogen-activated protein kinase 10 isoform X1 [K04440; EC 2.7.11.24]
MAPK11 (118901762): mitogen-activated protein kinase 11 isoform X1 [K04441; EC 2.7.11.24]
MAPK12 (118901763): mitogen-activated protein kinase 12 isoform X1 [K04441; EC 2.7.11.24]
MAPK13 (118904356): mitogen-activated protein kinase 13 isoform X1 [K04441; EC 2.7.11.24]
MAPK14 (118904357): mitogen-activated protein kinase 14 isoform X1 [K04441; EC 2.7.11.24]
JUN (118901549): transcription factor AP-1 [K04448]
AKT2 (118884787): RAC-beta serine/threonine-protein kinase isoform X1 [K04456; EC 2.7.11.1]
AKT1 (118890216): RAC-alpha serine/threonine-protein kinase isoform X1 [K04456; EC 2.7.11.1]
AKT3 (118900614): RAC-gamma serine/threonine-protein kinase isoform X1 [K04456; EC 2.7.11.1]
MAP3K14 (118887081): mitogen-activated protein kinase kinase kinase 14 isoform X1 [K04466; EC 2.7.11.25]
CHUK (118883002): inhibitor of nuclear factor kappa-B kinase subunit alpha isoform X1 [K04467; EC 2.7.11.10]
SOD2 (118905162): superoxide dismutase [Mn], mitochondrial isoform X1 [K04564; EC 1.15.1.1]
SOD1 (118894804): superoxide dismutase [Cu-Zn] [K04565; EC 1.15.1.1]
NFKBIA (118891010): NF-kappa-B inhibitor alpha [K04734]
RELA (118899660): transcription factor p65 isoform X1 [K04735]
MET (118900502): hepatocyte growth factor receptor isoform X1 [K05099; EC 2.7.10.1]
VEGFA (118903198): vascular endothelial growth factor A [K05448]
HGF (118900811): hepatocyte growth factor [K05460]
NFE2L2 (118897842): nuclear factor erythroid 2-related factor 2 [K05638]
PTPN1 (118880814): tyrosine-protein phosphatase non-receptor type 1 isoform X1 [K05696; EC 3.1.3.48]
PTPRJ (118899570): receptor-type tyrosine-protein phosphatase eta [K05698; EC 3.1.3.48]
SRC (118881157): proto-oncogene tyrosine-protein kinase Src isoform X1 [K05704; EC 2.7.10.2]
PTK2 (118883713): focal adhesion kinase 1 isoform X1 [K05725; EC 2.7.10.2]
118882326: LOW QUALITY PROTEIN: voltage-dependent anion-selective channel protein 1-like [K05862]
SLC25A4 (118887953): solute carrier family 25 (mitochondrial adenine nucleotide translocator), member 4/5/6/31 [K05863]
SLC25A6 (118889088): solute carrier family 25 (mitochondrial adenine nucleotide translocator), member 4/5/6/31 [K05863]
SLC25A5 (118889090): solute carrier family 25 (mitochondrial adenine nucleotide translocator), member 4/5/6/31 [K05863]
SLC25A31 (118895894): solute carrier family 25 (mitochondrial adenine nucleotide translocator), member 4/5/6/31 [K05863]
PRKCD (118904172): protein kinase C delta type isoform X1 [K06068; EC 2.7.11.13]
PRKD2 (118884529): LOW QUALITY PROTEIN: serine/threonine-protein kinase D2 [K06070; EC 2.7.11.13]
PRKD1 (118890718): serine/threonine-protein kinase D1 isoform X1 [K06070; EC 2.7.11.13]
PRKD3 (118905727): serine/threonine-protein kinase D3 isoform X1 [K06070; EC 2.7.11.13]
PDPK1 (118880851): LOW QUALITY PROTEIN: 3-phosphoinositide-dependent protein kinase 1 [K06276; EC 2.7.11.1]
ABL1 (118897511): tyrosine-protein kinase ABL1 isoform X1 [K06619; EC 2.7.10.2]
IKBKB (118887797): inhibitor of nuclear factor kappa-B kinase subunit beta isoform X1 [K07209; EC 2.7.11.10]
IKBKG (118889045): NF-kappa-B essential modulator isoform X1 [K07210]
118894689: tyrosine-protein phosphatase non-receptor type 11-like [K07293; EC 3.1.3.48]
PTPN11 (118906777): tyrosine-protein phosphatase non-receptor type 11 isoform X1 [K07293; EC 3.1.3.48]
118891077: cytochrome P450 1A1 isoform X1 [K07408; EC 1.14.14.1]
118891291: cytochrome P450 1A2 isoform X1 [K07409; EC 1.14.14.1]
118906405: cytochrome P450 1B1 [K07410; EC 1.14.14.1]
118882825: cytochrome P450 2E1 isoform X1 [K07415; EC 1.14.14.-]
118885450: LOW QUALITY PROTEIN: cytochrome P450 2F5-like [K07416; EC 1.14.14.1]
AS3MT (118883000): arsenite methyltransferase isoform X1 [K07755; EC 2.1.1.137]
KRAS (118901791): GTPase KRas isoform X1 [K07827]
NRAS (118893681): GTPase NRas [K07828]
NOX1 (118888952): NADPH oxidase 1 [K08008]
118885686: cytochrome b-245, alpha polypeptide [K08009]
NCF2 (118894502): neutrophil cytosolic factor 2 [K08010]
NCF1 (118881264): neutrophil cytosolic factor 1 [K08011]
HIF1A (118890944): hypoxia-inducible factor 1 alpha [K08268]
EPHX2 (118896989): bifunctional epoxide hydrolase 2 [K08726; EC 3.3.2.10, 3.1.3.76]
ARAF (118888277): serine/threonine-protein kinase A-Raf [K08845; EC 2.7.11.1]
ABL2 (118892037): tyrosine-protein kinase ABL2 isoform X1 [K08887; EC 2.7.10.2]
AHR (118900585): aryl hydrocarbon receptor [K09093]
ARNT (118899159): aryl hydrocarbon receptor nuclear translocator [K09097]
FOXO3 (118905129): forkhead box protein O3 isoform X1 [K09408]
PPIF (118882736): peptidyl-prolyl cis-trans isomerase F, mitochondrial [K09565; EC 5.2.1.8]
KEAP1 (118892363): kelch-like ECH-associated protein 1 [K10456]
NDUFB11 (118888521): NADH dehydrogenase (ubiquinone) 1 beta subcomplex subunit 11 [K11351]
NDUFA12 (118902623): NADH dehydrogenase (ubiquinone) 1 alpha subcomplex subunit 12 [K11352]
NDUFA13 (118893436): NADH dehydrogenase (ubiquinone) 1 alpha subcomplex subunit 13 [K11353]
LPO (118886833): lactoperoxidase isoform X1 [K12550; EC 1.11.1.7]
118893303: low molecular weight phosphotyrosine protein phosphatase-like [K14394; EC 3.1.3.2, 3.1.3.48]
118903367: low molecular weight phosphotyrosine protein phosphatase [K14394; EC 3.1.3.2, 3.1.3.48]
118905515: low molecular weight phosphotyrosine protein phosphatase-like [K14394; EC 3.1.3.2, 3.1.3.48]
ACP1 (118906106): low molecular weight phosphotyrosine protein phosphatase isoform X1 [K14394; EC 3.1.3.2, 3.1.3.48]
SLC26A1 (118895690): solute carrier family 26 (sulfate anion transporter), member 1 [K14700]
SLC26A2 (118891754): solute carrier family 26 (sulfate anion transporter), member 2 [K14701]
SLC26A9 (118880520): solute carrier family 26 (sulfate anion transporter), member 9 [K14706]
VDAC2 (118882644): voltage-dependent anion channel protein 2 [K15040]
118888064: voltage-dependent anion-selective channel protein 3-like [K15041]
NOX4 (118900227): NADPH oxidase 4 isoform X1 [K21423; EC 1.6.3.-]
EPHX3 (118891890): epoxide hydrolase 3 [K22368; EC 3.3.2.10]
EPHX4 (118902057): epoxide hydrolase 4 [K22369; EC 3.3.-.-]

Name of this pathway: Chemical carcinogenesis - reactive oxygen species - Balaenoptera musculus (blue whale)
KEGG pathway bmus05208
Class: Human Diseases > Cancer: overview

It is well established that cancer is a multi-step process which involves initiation, promotion and progression. Chemical carcinogens can alter any of these processes to induce their carcinogenic effects. In the majority of instances, chemical carcinogens, directly or after xenobiotic metabolism, induce DNA damage and act in a 'genotoxic' manner. There is, however, a group of carcinogens that induce cancer via nongenotoxic mechanisms. The biochemical modes of action for nongenotoxic carcinogens are diverse, one example of which is induction of oxidative stress. Trace metals and organic xenobiotics are typical classes of environmental pollutants with prooxidant effects. Trace metals generate reactive oxygen species (ROS) depending on their ability to lose electrons and catalyze Haber Weiss and Fenton reactions. ROS are also generated due to induction of various cytochrome P450 isoenzymes during detoxification of chemical carcinogens. Increased ROS generation often has been linked to DNA damage that can lead to mutations and may, therefore, play an important role in the initiation and progression of multistage carcinogenesis. Besides causing DNA damage, ROS further induce multiple intracellular signaling pathways, notably NF-kappa B, JNK/SAPK/p38, as well as Erk/MAPK. These signaling routes can lead to transcriptional induction of target genes that could promote proliferation or confer apoptosis resistance to exposed cells.
